AGORA2 Fusobacterium nucleatum subsp vincentii ATCC 49256: Fatty acid synthesis (part 2 of 2)
Organism: Fusobacterium nucleatum subsp vincentii ATCC 49256
114 reactions and 11 genes.

56. 6-methyl-3-oxo-heptanoyl-ACPNADP+ oxidoreductase (3OAR6M7), EC 1.1.1.100
   6-methyl-3-oxo-heptanoyl-ACP + proton + Nicotinamide adenine dinucleotide phosphate - reduced <=> 6-methyl-3-hydroxy-heptanoyl-ACP + Nicotinamide adenine dinucleotide phosphate  (cytosol)
   Genes: Fusobacterium_nucleatum_subsp_vincentii_ATCC_49256.RAST.CDS.1501 or Fusobacterium_nucleatum_subsp_vincentii_ATCC_49256.RAST.CDS.723 or Fusobacterium_nucleatum_subsp_vincentii_ATCC_49256.RAST.CDS.722 or Fusobacterium_nucleatum_subsp_vincentii_ATCC_49256.RAST.CDS.237

57. 6-methyl-heptanoyl-ACPmalonyl-[acyl-carrier-protein] C-acyltransferase (decarboxylating) (3OAS6M7), EC 2.3.1.41
   6-methyl-heptanoyl-ACP + proton + Malonyl-[acyl-carrier protein] => 8-methyl-3-oxo-nonanoyl-ACP + acyl carrier protein + Carbon dioxide  (cytosol)
   Genes: Fusobacterium_nucleatum_subsp_vincentii_ATCC_49256.RAST.CDS.1923 and (Fusobacterium_nucleatum_subsp_vincentii_ATCC_49256.RAST.CDS.1920 or Fusobacterium_nucleatum_subsp_vincentii_ATCC_49256.RAST.CDS.2122)

58. 8-methyl-3-oxo-nonanoyl-ACPNADP+ oxidoreductase (3OAR8M9), EC 1.1.1.100
   8-methyl-3-oxo-nonanoyl-ACP + proton + Nicotinamide adenine dinucleotide phosphate - reduced <=> 8-methyl-3-hydroxy-nonanoyl-ACP + Nicotinamide adenine dinucleotide phosphate  (cytosol)
   Genes: Fusobacterium_nucleatum_subsp_vincentii_ATCC_49256.RAST.CDS.723 or Fusobacterium_nucleatum_subsp_vincentii_ATCC_49256.RAST.CDS.722 or Fusobacterium_nucleatum_subsp_vincentii_ATCC_49256.RAST.CDS.1501 or Fusobacterium_nucleatum_subsp_vincentii_ATCC_49256.RAST.CDS.237

59. 8-methyl-nonanoyl-ACPmalonyl-[acyl-carrier-protein] C-acyltransferase (decarboxylating) (3OAS8M9), EC 2.3.1.41
   8-methyl-nonanoyl-ACP + proton + Malonyl-[acyl-carrier protein] => 10-methyl-3-oxo-undecanoyl-ACP + acyl carrier protein + Carbon dioxide  (cytosol)
   Genes: Fusobacterium_nucleatum_subsp_vincentii_ATCC_49256.RAST.CDS.1923 and (Fusobacterium_nucleatum_subsp_vincentii_ATCC_49256.RAST.CDS.1920 or Fusobacterium_nucleatum_subsp_vincentii_ATCC_49256.RAST.CDS.2122)

60. 10-methyl-3-oxo-undecanoyl-ACPNADP+ oxidoreductase (3OAR10M11), EC 1.1.1.100
   10-methyl-3-oxo-undecanoyl-ACP + proton + Nicotinamide adenine dinucleotide phosphate - reduced <=> 10-methyl-3-hydroxy-undecanoyl-ACP + Nicotinamide adenine dinucleotide phosphate  (cytosol)
   Genes: Fusobacterium_nucleatum_subsp_vincentii_ATCC_49256.RAST.CDS.237 or Fusobacterium_nucleatum_subsp_vincentii_ATCC_49256.RAST.CDS.1501 or Fusobacterium_nucleatum_subsp_vincentii_ATCC_49256.RAST.CDS.722 or Fusobacterium_nucleatum_subsp_vincentii_ATCC_49256.RAST.CDS.723

61. 3-hydroxyacyl-CoA ((R)-3-hydroxybutanoyl-CoA) (ECOAH1R), EC 4.2.1.55
   (R)-3-hydroxybutanoyl-CoA(4-) <=> crotonoyl-CoA(4-) + Water  (cytosol)
   Genes: Fusobacterium_nucleatum_subsp_vincentii_ATCC_49256.RAST.CDS.320 or Fusobacterium_nucleatum_subsp_vincentii_ATCC_49256.RAST.CDS.2108

62. 3-hydroxyacyl-CoA dehydratase (3-hydroxybutanoyl-CoA) (ECOAH1), EC 4.2.1.17
   (S)-3-hydroxybutanoyl-CoA(4-) <=> crotonoyl-CoA(4-) + Water  (cytosol)

63. Fatty-Acid- Coenzyme A Ligase (Tetradecanoate) (FACOAL140i), EC 6.2.1.3
   ATP + Coenzyme A + tetradecanoate (n-C14:0) => AMP + Diphosphate + Tetradecanoyl-CoA (n-C14:0CoA)  (cytosol)
   Genes: Fusobacterium_nucleatum_subsp_vincentii_ATCC_49256.RAST.CDS.399

64. C160 Fatty Acid Activation (FACOAL160i), EC 6.2.1.3
   ATP + Coenzyme A + Hexadecanoate (n-C16:0) => AMP + Palmitoyl-CoA (n-C16:0CoA) + Diphosphate  (cytosol)
   Genes: Fusobacterium_nucleatum_subsp_vincentii_ATCC_49256.RAST.CDS.399

65. Fatty-Acid- Coenzyme A Ligase (Hexadecenoate) (FACOAL161)
   ATP + Coenzyme A + Hexadecenoate (n-C16:1) <=> AMP + Hexadecenoyl-CoA (n-C16:1CoA) + Diphosphate  (cytosol)
   Genes: Fusobacterium_nucleatum_subsp_vincentii_ATCC_49256.RAST.CDS.399

66. C180 Fatty Acid Activation (FACOAL180i), EC 6.2.1.3
   ATP + Coenzyme A + octadecanoate (n-C18:0) => AMP + Diphosphate + Stearoyl-CoA (n-C18:0CoA)  (cytosol)
   Genes: Fusobacterium_nucleatum_subsp_vincentii_ATCC_49256.RAST.CDS.399

67. C181 Fatty Acid Activation (FACOAL181i), EC 6.2.1.3
   ATP + Coenzyme A + octadecenoate (n-C18:1) => AMP + Octadecenoyl-CoA (n-C18:1CoA) + Diphosphate  (cytosol)
   Genes: Fusobacterium_nucleatum_subsp_vincentii_ATCC_49256.RAST.CDS.399

68. fatty-acid--CoA ligase (ANTEISO15) (FACOALAI15), EC 6.2.1.3
   ATP + Coenzyme A + Fatty acid (Anteiso-C15:0) <=> fa4coa,Anteiso-C15:0 CoA Anteisopentadecanoyl-CoA + AMP + Diphosphate  (cytosol)
   Genes: Fusobacterium_nucleatum_subsp_vincentii_ATCC_49256.RAST.CDS.399

69. fatty-acid--CoA ligase (ANTEISO17) (FACOALAI17), EC 6.2.1.3
   ATP + Coenzyme A + Fatty acid (Anteiso-C17:0) <=> fa12coa,Anteiso-C17:0 CoA Anteisoheptadecanoyl-CoA + AMP + Diphosphate  (cytosol)
   Genes: Fusobacterium_nucleatum_subsp_vincentii_ATCC_49256.RAST.CDS.399

70. fatty-acid--CoA ligase (ISO14) (FACOALI14), EC 6.2.1.3
   ATP + Coenzyme A + Fatty acid (Iso-C14:0) <=> AMP + fa1coa,Iso-C14:0 CoA Isotetradecanoyl-CoA + Diphosphate  (cytosol)
   Genes: Fusobacterium_nucleatum_subsp_vincentii_ATCC_49256.RAST.CDS.399

71. fatty-acid--CoA ligase (ISO15) (FACOALI15), EC 6.2.1.3
   ATP + Coenzyme A + Fatty acid (Iso-C15:0) <=> AMP + fa3coa,Iso-C15:0 CoA Isopentadecanoyl-CoA + Diphosphate  (cytosol)
   Genes: Fusobacterium_nucleatum_subsp_vincentii_ATCC_49256.RAST.CDS.399

72. fatty-acid--CoA ligase (ISO16) (FACOALI16), EC 6.2.1.3
   ATP + Coenzyme A + Fatty acid (iso-C16:0) <=> AMP + fa6coa,Iso-C16:0 CoA Isohexadecanoyl-CoA + Diphosphate  (cytosol)
   Genes: Fusobacterium_nucleatum_subsp_vincentii_ATCC_49256.RAST.CDS.399

73. fatty-acid--CoA ligase (ISO17) (FACOALI17), EC 6.2.1.3
   ATP + Coenzyme A + Fatty acid (Iso-C17:0) <=> AMP + fa11coa, Iso-C17:0 CoA Isoheptadecanoyl-CoA + Diphosphate  (cytosol)
   Genes: Fusobacterium_nucleatum_subsp_vincentii_ATCC_49256.RAST.CDS.399

74. 3-hydroxyacyl-CoA dehydrogenase (acetoacetyl-CoA) (HACD1), EC 1.1.1.35
   Acetoacetyl-CoA + proton + Nicotinamide adenine dinucleotide - reduced <=> (S)-3-hydroxybutanoyl-CoA(4-) + Nicotinamide adenine dinucleotide  (cytosol)
   Genes: Fusobacterium_nucleatum_subsp_vincentii_ATCC_49256.RAST.CDS.1374 and unknown gene

75. 3-hydroxyacyl-CoA dehydrogenase (3-oxohexanoyl-CoA) (HACD2), EC 1.1.1.35
   3-Oxohexanoyl-CoA + proton + Nicotinamide adenine dinucleotide - reduced <=> (S)-3-Hydroxyhexanoyl-CoA + Nicotinamide adenine dinucleotide  (cytosol)
   Genes: unknown gene and Fusobacterium_nucleatum_subsp_vincentii_ATCC_49256.RAST.CDS.1374

76. 3-hydroxyacyl-CoA dehydrogenase (3-oxooctanoyl-CoA) (HACD3), EC 1.1.1.35
   3-Oxooctanoyl-CoA + proton + Nicotinamide adenine dinucleotide - reduced <=> (S)-3-Hydroxyoctanoyl-CoA + Nicotinamide adenine dinucleotide  (cytosol)
   Genes: unknown gene and Fusobacterium_nucleatum_subsp_vincentii_ATCC_49256.RAST.CDS.1374

77. 3-hydroxyacyl-CoA dehydrogenase (3-oxodecanoyl-CoA) (HACD4), EC 1.1.1.35
   3-Oxodecanoyl-CoA + proton + Nicotinamide adenine dinucleotide - reduced <=> (S)-3-Hydroxydecanoyl-CoA + Nicotinamide adenine dinucleotide  (cytosol)
   Genes: Fusobacterium_nucleatum_subsp_vincentii_ATCC_49256.RAST.CDS.1374 and unknown gene

78. 3-hydroxyacyl-CoA dehydrogenase (3-oxododecanoyl-CoA) (HACD5), EC 1.1.1.35
   3-Oxododecanoyl-CoA + proton + Nicotinamide adenine dinucleotide - reduced <=> (S)-3-Hydroxydodecanoyl-CoA + Nicotinamide adenine dinucleotide  (cytosol)
   Genes: unknown gene and Fusobacterium_nucleatum_subsp_vincentii_ATCC_49256.RAST.CDS.1374

79. 3-hydroxyacyl-CoA dehydrogenase (3-oxotetradecanoyl-CoA) (HACD6), EC 1.1.1.35
   3-Oxotetradecanoyl-CoA + proton + Nicotinamide adenine dinucleotide - reduced <=> (S)-3-Hydroxytetradecanoyl-CoA + Nicotinamide adenine dinucleotide  (cytosol)
   Genes: Fusobacterium_nucleatum_subsp_vincentii_ATCC_49256.RAST.CDS.1374 and unknown gene

80. 3-hydroxyacyl-CoA dehydrogenase (3-oxohexadecanoyl-CoA) (HACD7), EC 1.1.1.35
   3-oxopalmitoyl-CoA(4-) + proton + Nicotinamide adenine dinucleotide - reduced <=> (S)-3-Hydroxyhexadecanoyl-CoA + Nicotinamide adenine dinucleotide  (cytosol)
   Genes: unknown gene and Fusobacterium_nucleatum_subsp_vincentii_ATCC_49256.RAST.CDS.1374

81. 3-hydroxyacyl-CoA dehydrogenase (2-Methylacetoacetyl-CoA) (HACD9), EC 1.1.1.35
   (2S,3S)-3-hydroxy-2-methylbutanoyl-CoA(4-) + Nicotinamide adenine dinucleotide <=> 2-methylacetoacetyl-CoA(4-) + proton + Nicotinamide adenine dinucleotide - reduced  (cytosol)
   Genes: unknown gene and Fusobacterium_nucleatum_subsp_vincentii_ATCC_49256.RAST.CDS.1374

82. 3-hydroxyadipyl-CoA dehydrogenase (NADH) (HADPCOADH3), EC 1.1.1.35
   (3S)-3-Hydroxyadipyl-CoA + Nicotinamide adenine dinucleotide => proton + Nicotinamide adenine dinucleotide - reduced + 3-Oxoadipyl-CoA  (cytosol)
   Genes: unknown gene and Fusobacterium_nucleatum_subsp_vincentii_ATCC_49256.RAST.CDS.1374

83. beta-ketoacyl-ACP synthase (KAS14), EC 2.3.1.41
   Acetyl-ACP + proton + Malonyl-[acyl-carrier protein] => acyl carrier protein + Acetoacetyl-ACP + Carbon dioxide  (cytosol)
   Genes: Fusobacterium_nucleatum_subsp_vincentii_ATCC_49256.RAST.CDS.1923 and (Fusobacterium_nucleatum_subsp_vincentii_ATCC_49256.RAST.CDS.2122 or Fusobacterium_nucleatum_subsp_vincentii_ATCC_49256.RAST.CDS.1920)

84. 3-oxoacyl-[acyl-carrier-protein] reductase (n-C4:0) (3OAR40), EC 1.1.1.100
   Acetoacetyl-ACP + proton + Nicotinamide adenine dinucleotide phosphate - reduced <=> (3R)-3-Hydroxyacyl-[acyl-carrier protein] + Nicotinamide adenine dinucleotide phosphate  (cytosol)
   Genes: Fusobacterium_nucleatum_subsp_vincentii_ATCC_49256.RAST.CDS.1501 or Fusobacterium_nucleatum_subsp_vincentii_ATCC_49256.RAST.CDS.722 or Fusobacterium_nucleatum_subsp_vincentii_ATCC_49256.RAST.CDS.723 or Fusobacterium_nucleatum_subsp_vincentii_ATCC_49256.RAST.CDS.237

85. 3-hydroxyacyl-[acyl-carrier-protein] dehydratase (n-C4:0) (3HAD40), EC 4.2.1.59
   (3R)-3-Hydroxyacyl-[acyl-carrier protein] => But-2-enoyl-[acyl-carrier protein] + Water  (cytosol)

86. enoyl-[acyl-carrier-protein] reductase (NADH) (n-C4:0) (EAR40x), EC 1.3.1.9
   But-2-enoyl-[acyl-carrier protein] + proton + Nicotinamide adenine dinucleotide - reduced => Butyryl-ACP (n-C4:0ACP) + Nicotinamide adenine dinucleotide  (cytosol)

87. 3-oxoacyl-[acyl-carrier-protein] synthase (n-C6:0) (3OAS60), EC 2.3.1.41
   Butyryl-ACP (n-C4:0ACP) + proton + Malonyl-[acyl-carrier protein] => 3-Oxohexanoyl-[acyl-carrier protein] + acyl carrier protein + Carbon dioxide  (cytosol)
   Genes: Fusobacterium_nucleatum_subsp_vincentii_ATCC_49256.RAST.CDS.1923 and (Fusobacterium_nucleatum_subsp_vincentii_ATCC_49256.RAST.CDS.1920 or Fusobacterium_nucleatum_subsp_vincentii_ATCC_49256.RAST.CDS.2122)

88. 3-oxoacyl-[acyl-carrier-protein] reductase (n-C6:0) (3OAR60), EC 1.1.1.100
   3-Oxohexanoyl-[acyl-carrier protein] + proton + Nicotinamide adenine dinucleotide phosphate - reduced <=> (R)-3-Hydroxyhexanoyl-[acyl-carrier protein] + Nicotinamide adenine dinucleotide phosphate  (cytosol)
   Genes: Fusobacterium_nucleatum_subsp_vincentii_ATCC_49256.RAST.CDS.237 or Fusobacterium_nucleatum_subsp_vincentii_ATCC_49256.RAST.CDS.1501 or Fusobacterium_nucleatum_subsp_vincentii_ATCC_49256.RAST.CDS.722 or Fusobacterium_nucleatum_subsp_vincentii_ATCC_49256.RAST.CDS.723

89. 3-hydroxyacyl-[acyl-carrier-protein] dehydratase (n-C6:0) (3HAD60), EC 4.2.1.59
   (R)-3-Hydroxyhexanoyl-[acyl-carrier protein] => Water + trans-Hex-2-enoyl-[acyl-carrier protein]  (cytosol)

90. enoyl-[acyl-carrier-protein] reductase (NADH) (n-C6:0) (EAR60x), EC 1.3.1.9
   proton + Nicotinamide adenine dinucleotide - reduced + trans-Hex-2-enoyl-[acyl-carrier protein] => Hexanoyl-ACP (n-C6:0ACP) + Nicotinamide adenine dinucleotide  (cytosol)

91. 3-oxoacyl-[acyl-carrier-protein] synthase (n-C8:0) (3OAS80), EC 2.3.1.41
   proton + Hexanoyl-ACP (n-C6:0ACP) + Malonyl-[acyl-carrier protein] => 3-Oxooctanoyl-[acyl-carrier protein] + acyl carrier protein + Carbon dioxide  (cytosol)
   Genes: (Fusobacterium_nucleatum_subsp_vincentii_ATCC_49256.RAST.CDS.2122 or Fusobacterium_nucleatum_subsp_vincentii_ATCC_49256.RAST.CDS.1920) and Fusobacterium_nucleatum_subsp_vincentii_ATCC_49256.RAST.CDS.1923

92. 3-oxoacyl-[acyl-carrier-protein] reductase (n-C8:0) (3OAR80), EC 1.1.1.100
   3-Oxooctanoyl-[acyl-carrier protein] + proton + Nicotinamide adenine dinucleotide phosphate - reduced <=> (R)-3-Hydroxyoctanoyl-[acyl-carrier protein] + Nicotinamide adenine dinucleotide phosphate  (cytosol)
   Genes: Fusobacterium_nucleatum_subsp_vincentii_ATCC_49256.RAST.CDS.1501 or Fusobacterium_nucleatum_subsp_vincentii_ATCC_49256.RAST.CDS.722 or Fusobacterium_nucleatum_subsp_vincentii_ATCC_49256.RAST.CDS.723 or Fusobacterium_nucleatum_subsp_vincentii_ATCC_49256.RAST.CDS.237

93. 3-hydroxyacyl-[acyl-carrier-protein] dehydratase (n-C8:0) (3HAD80), EC 4.2.1.59
   (R)-3-Hydroxyoctanoyl-[acyl-carrier protein] => Water + trans-Oct-2-enoyl-[acyl-carrier protein]  (cytosol)

94. enoyl-[acyl-carrier-protein] reductase (NADH) (n-C8:0) (EAR80x), EC 1.3.1.9
   proton + Nicotinamide adenine dinucleotide - reduced + trans-Oct-2-enoyl-[acyl-carrier protein] => Nicotinamide adenine dinucleotide + Octanoyl-ACP (n-C8:0ACP)  (cytosol)

95. 3-oxoacyl-[acyl-carrier-protein] synthase (n-C10:0) (3OAS100), EC 2.3.1.41
   proton + Malonyl-[acyl-carrier protein] + Octanoyl-ACP (n-C8:0ACP) => 3-Oxodecanoyl-[acyl-carrier protein] + acyl carrier protein + Carbon dioxide  (cytosol)
   Genes: (Fusobacterium_nucleatum_subsp_vincentii_ATCC_49256.RAST.CDS.1920 or Fusobacterium_nucleatum_subsp_vincentii_ATCC_49256.RAST.CDS.2122) and Fusobacterium_nucleatum_subsp_vincentii_ATCC_49256.RAST.CDS.1923

96. 3-oxoacyl-[acyl-carrier-protein] reductase (n-C10:0) (3OAR100), EC 1.1.1.100
   3-Oxodecanoyl-[acyl-carrier protein] + proton + Nicotinamide adenine dinucleotide phosphate - reduced <=> (R)-3-Hydroxydecanoyl-[acyl-carrier protein] + Nicotinamide adenine dinucleotide phosphate  (cytosol)
   Genes: Fusobacterium_nucleatum_subsp_vincentii_ATCC_49256.RAST.CDS.722 or Fusobacterium_nucleatum_subsp_vincentii_ATCC_49256.RAST.CDS.723 or Fusobacterium_nucleatum_subsp_vincentii_ATCC_49256.RAST.CDS.1501 or Fusobacterium_nucleatum_subsp_vincentii_ATCC_49256.RAST.CDS.237

97. 3-hydroxyacyl-[acyl-carrier-protein] dehydratase (n-C10:0) (3HAD100), EC 4.2.1.59
   (R)-3-Hydroxydecanoyl-[acyl-carrier protein] => Water + trans-Dec-2-enoyl-[acyl-carrier protein]  (cytosol)

98. enoyl-[acyl-carrier-protein] reductase (NADH) (n-C10:0) (EAR100x), EC 1.3.1.9
   proton + Nicotinamide adenine dinucleotide - reduced + trans-Dec-2-enoyl-[acyl-carrier protein] => Decanoyl-ACP (n-C10:0ACP) + Nicotinamide adenine dinucleotide  (cytosol)

99. 3-oxoacyl-[acyl-carrier-protein] synthase (n-C12:0) (3OAS120), EC 2.3.1.41
   Decanoyl-ACP (n-C10:0ACP) + proton + Malonyl-[acyl-carrier protein] => 3-Oxododecanoyl-[acyl-carrier protein] + acyl carrier protein + Carbon dioxide  (cytosol)
   Genes: Fusobacterium_nucleatum_subsp_vincentii_ATCC_49256.RAST.CDS.1923 and (Fusobacterium_nucleatum_subsp_vincentii_ATCC_49256.RAST.CDS.2122 or Fusobacterium_nucleatum_subsp_vincentii_ATCC_49256.RAST.CDS.1920)

100. 3-oxoacyl-[acyl-carrier-protein] reductase (n-C12:0) (3OAR120), EC 1.1.1.100
   3-Oxododecanoyl-[acyl-carrier protein] + proton + Nicotinamide adenine dinucleotide phosphate - reduced <=> (R)-3-Hydroxydodecanoyl-[acyl-carrier protein] + Nicotinamide adenine dinucleotide phosphate  (cytosol)
   Genes: Fusobacterium_nucleatum_subsp_vincentii_ATCC_49256.RAST.CDS.237 or Fusobacterium_nucleatum_subsp_vincentii_ATCC_49256.RAST.CDS.1501 or Fusobacterium_nucleatum_subsp_vincentii_ATCC_49256.RAST.CDS.723 or Fusobacterium_nucleatum_subsp_vincentii_ATCC_49256.RAST.CDS.722

101. 3-hydroxyacyl-[acyl-carrier-protein] dehydratase (n-C12:0) (3HAD120), EC 4.2.1.59
   (R)-3-Hydroxydodecanoyl-[acyl-carrier protein] => Water + trans-Dodec-2-enoyl-[acyl-carrier protein]  (cytosol)

102. enoyl-[acyl-carrier-protein] reductase (NADH) (n-C12:0) (EAR120x), EC 1.3.1.9
   proton + Nicotinamide adenine dinucleotide - reduced + trans-Dodec-2-enoyl-[acyl-carrier protein] => Dodecanoyl-ACP (n-C12:0ACP) + Nicotinamide adenine dinucleotide  (cytosol)

103. 3-oxoacyl-[acyl-carrier-protein] synthase (n-C14:0) (3OAS140), EC 2.3.1.41
   Dodecanoyl-ACP (n-C12:0ACP) + proton + Malonyl-[acyl-carrier protein] => 3-Oxotetradecanoyl-[acyl-carrier protein] + acyl carrier protein + Carbon dioxide  (cytosol)
   Genes: Fusobacterium_nucleatum_subsp_vincentii_ATCC_49256.RAST.CDS.1923 and (Fusobacterium_nucleatum_subsp_vincentii_ATCC_49256.RAST.CDS.1920 or Fusobacterium_nucleatum_subsp_vincentii_ATCC_49256.RAST.CDS.2122)

104. 3-oxoacyl-[acyl-carrier-protein] reductase (n-C14:0) (3OAR140), EC 1.1.1.100
   3-Oxotetradecanoyl-[acyl-carrier protein] + proton + Nicotinamide adenine dinucleotide phosphate - reduced <=> (R)-3-Hydroxytetradecanoyl-[acyl-carrier protein] + Nicotinamide adenine dinucleotide phosphate  (cytosol)
   Genes: Fusobacterium_nucleatum_subsp_vincentii_ATCC_49256.RAST.CDS.237 or Fusobacterium_nucleatum_subsp_vincentii_ATCC_49256.RAST.CDS.1501 or Fusobacterium_nucleatum_subsp_vincentii_ATCC_49256.RAST.CDS.723 or Fusobacterium_nucleatum_subsp_vincentii_ATCC_49256.RAST.CDS.722

105. 3-hydroxyacyl-[acyl-carrier-protein] dehydratase (n-C14:0) (3HAD140), EC 4.2.1.59
   (R)-3-Hydroxytetradecanoyl-[acyl-carrier protein] => Water + trans-Tetradec-2-enoyl-[acyl-carrier protein]  (cytosol)

106. enoyl-[acyl-carrier-protein] reductase (NADH) (n-C14:0) (EAR140x), EC 1.3.1.9
   proton + Nicotinamide adenine dinucleotide - reduced + trans-Tetradec-2-enoyl-[acyl-carrier protein] => Myristoyl-ACP (n-C14:0ACP) + Nicotinamide adenine dinucleotide  (cytosol)

107. 3-oxoacyl-[acyl-carrier-protein] synthase (n-C16:0) (3OAS160), EC 2.3.1.41
   proton + Malonyl-[acyl-carrier protein] + Myristoyl-ACP (n-C14:0ACP) => 3-Oxohexadecanoyl-[acyl-carrier protein] + acyl carrier protein + Carbon dioxide  (cytosol)
   Genes: Fusobacterium_nucleatum_subsp_vincentii_ATCC_49256.RAST.CDS.1923 and (Fusobacterium_nucleatum_subsp_vincentii_ATCC_49256.RAST.CDS.2122 or Fusobacterium_nucleatum_subsp_vincentii_ATCC_49256.RAST.CDS.1920)

108. 3-oxoacyl-[acyl-carrier-protein] reductase (n-C16:0) (3OAR160), EC 1.1.1.100
   3-Oxohexadecanoyl-[acyl-carrier protein] + proton + Nicotinamide adenine dinucleotide phosphate - reduced <=> R-3-hydroxypalmitoyl-[acyl-carrier protein] + Nicotinamide adenine dinucleotide phosphate  (cytosol)
   Genes: Fusobacterium_nucleatum_subsp_vincentii_ATCC_49256.RAST.CDS.237 or Fusobacterium_nucleatum_subsp_vincentii_ATCC_49256.RAST.CDS.723 or Fusobacterium_nucleatum_subsp_vincentii_ATCC_49256.RAST.CDS.722 or Fusobacterium_nucleatum_subsp_vincentii_ATCC_49256.RAST.CDS.1501

109. 3-hydroxyacyl-[acyl-carrier-protein] dehydratase (n-C16:0) (3HAD160), EC 4.2.1.59
   R-3-hydroxypalmitoyl-[acyl-carrier protein] => Water + trans-Hexadec-2-enoyl-[acyl-carrier protein]  (cytosol)

110. enoyl-[acyl-carrier-protein] reductase (NADH) (n-C16:0) (EAR160x), EC 1.3.1.9
   proton + Nicotinamide adenine dinucleotide - reduced + trans-Hexadec-2-enoyl-[acyl-carrier protein] => Nicotinamide adenine dinucleotide + Palmitoyl-ACP (n-C16:0ACP)  (cytosol)

111. 3-oxoacyl-[acyl-carrier-protein] synthase (n-C18:0) (3OAS180), EC 2.3.1.41
   proton + Malonyl-[acyl-carrier protein] + Palmitoyl-ACP (n-C16:0ACP) => 3-Oxooctadecanoyl-[acyl-carrier protein] + acyl carrier protein + Carbon dioxide  (cytosol)
   Genes: (Fusobacterium_nucleatum_subsp_vincentii_ATCC_49256.RAST.CDS.1920 or Fusobacterium_nucleatum_subsp_vincentii_ATCC_49256.RAST.CDS.2122) and Fusobacterium_nucleatum_subsp_vincentii_ATCC_49256.RAST.CDS.1923

112. 3-oxoacyl-[acyl-carrier-protein] reductase (n-C18:0) (3OAR180), EC 1.1.1.100
   3-Oxooctadecanoyl-[acyl-carrier protein] + proton + Nicotinamide adenine dinucleotide phosphate - reduced <=> (R)-3-Hydroxyoctadecanoyl-[acyl-carrier protein] + Nicotinamide adenine dinucleotide phosphate  (cytosol)
   Genes: Fusobacterium_nucleatum_subsp_vincentii_ATCC_49256.RAST.CDS.237 or Fusobacterium_nucleatum_subsp_vincentii_ATCC_49256.RAST.CDS.723 or Fusobacterium_nucleatum_subsp_vincentii_ATCC_49256.RAST.CDS.722 or Fusobacterium_nucleatum_subsp_vincentii_ATCC_49256.RAST.CDS.1501

113. 3-hydroxyacyl-[acyl-carrier-protein] dehydratase (n-C18:0) (3HAD180), EC 4.2.1.59
   (R)-3-Hydroxyoctadecanoyl-[acyl-carrier protein] => Water + trans-octadec-2-enoyl-[acyl-carrier protein]  (cytosol)

114. enoyl-[acyl-carrier-protein] reductase (NADH) (n-C18:0) (EAR180x), EC 1.3.1.9
   proton + Nicotinamide adenine dinucleotide - reduced + trans-octadec-2-enoyl-[acyl-carrier protein] => Nicotinamide adenine dinucleotide + Octadecanoyl-ACP (n-C18:0ACP)  (cytosol)